Pathway: beta-Alanine metabolism - Thermococcus radiotolerans
KEGG pathway trl00410
Organism: Thermococcus radiotolerans (Prokaryotes > Archaea > Methanobacteriota > Thermococcus)
Derived from the reference map by orthology, which does not show that the pathway is active here.
Class: Metabolism > Metabolism of other amino acids

## Reactions
  beta-Alanine <=> 3-Oxopropanoate. beta-Alanine + 2-Oxoglutarate <=> 3-Oxopropanoate + L-Glutamate (R00908, EC 2.6.1.19). Catalysed by 4-aminobutyrate aminotransferase: A3L10_03435, A3L10_08330, A3L10_09020.
  beta-Alanine => D-4'-Phosphopantothenate. ATP + (R)-4-Phosphopantoate + beta-Alanine <=> AMP + Diphosphate + D-4'-Phosphopantothenate (R09379, EC 6.3.2.36). Catalysed by 4-phosphopantoate---beta-alanine ligase: A3L10_06985.
  L-Aspartate => beta-Alanine. L-Aspartate <=> beta-Alanine + CO2 (R00489, EC 4.1.1.11). Catalysed by tyrosine decarboxylase / aspartate 1-decarboxylase: A3L10_08935.
